Formaldehyde degradation in Caballeronia ptereochthonis

Class: One-carbon metabolism. Proteins placed by automatic annotation (unreviewed entries).

Sub-pathway: formate from formaldehyde (H(4)MPT route)
Step 3 of 5: methenyltetrahydromethanopterin cyclohydrolase (EC 3.5.4.27). Genes: mch (AWB83_06480, A0A158E4Q4)
  5,10-methenyl-5,6,7,8-tetrahydromethanopterin + H2O = N(5)-formyl-5,6,7,8-tetrahydromethanopterin + H(+) [RHEA:19053]
Step 4 of 5: formylmethanofuran--tetrahydromethanopterin N-formyltransferase (EC 2.3.1.101). Genes: fhcD (AWB83_05149, A0A158D8C2)
  N-formylmethanofuran + 5,6,7,8-tetrahydromethanopterin + H(+) = N(5)-formyl-5,6,7,8-tetrahydromethanopterin + methanofuran [RHEA:18061]
